# Lipopolysaccharide biosynthesis - Pseudogulbenkiania sp. NH8B
KEGG pathway pse00540
Organism: Pseudogulbenkiania sp. NH8B (Prokaryotes > Bacteria > Betaproteobacteria > Pseudogulbenkiania)
Derived from the reference map by orthology, which does not show that the pathway is active here.
Class: Metabolism > Glycan biosynthesis and metabolism

Lipopolysaccharide (LPS) is the major component of the outer membrane of Gram-negative bacteria consisting of three domains: a hydrophobic anchor called lipid A, a non-repeating core oligosaccharide (OS) and a repetitive glycan polymer called O-antigen or O-polysaccharide (O-PS). The enzymes for the biosynthesis of lipid A are well conserved among Gram-negative bacterial species. The core OS connecting lipid A with O-antigen is divided into inner and outer parts. Five core types, K-12 and R1-R4, are identified in Escherichia coli, with the common inner part composed of Kdo (ketodeoxyoctulosonic acid) and Hep (heptose) residues and the outer part made of various sugar residues. O-antigen is the most variable part used for serotyping of pathogenic Escherichia coli, where about 170 types are known. All three domains are involved in toxicity, pathogenicity, antimicrobial resistance and other activities.

KDO2-lipid A biosynthesis, Raetz pathway, LpxL-LpxM type (module M00060, partly present)
1) UDP-N-acetyl-alpha-D-glucosamine => UDP-3-O-(3-hydroxytetradecanoyl)-N-acetylglucosamine. (3R)-3-Hydroxytetradecanoyl-[acyl-carrier protein] + UDP-N-acetyl-alpha-D-glucosamine <=> Acyl-carrier protein + UDP-3-O-(3-hydroxytetradecanoyl)-N-acetylglucosamine (R04567, EC 2.3.1.129). Catalysed by UDP-N-acetylglucosamine acyltransferase: NH8B_2557.
2) UDP-3-O-(3-hydroxytetradecanoyl)-N-acetylglucosamine => UDP-3-O-(3-hydroxytetradecanoyl)-D-glucosamine. UDP-3-O-(3-hydroxytetradecanoyl)-N-acetylglucosamine + H2O <=> UDP-3-O-(3-hydroxytetradecanoyl)-D-glucosamine + Acetate (R04587, EC 3.5.1.108). Catalysed by UDP-3-O-[3-hydroxymyristoyl] N-acetylglucosamine deacetylase: NH8B_0178.
3) UDP-3-O-(3-hydroxytetradecanoyl)-D-glucosamine => UDP-2,3-bis(3-hydroxytetradecanoyl)glucosamine. UDP-3-O-(3-hydroxytetradecanoyl)-D-glucosamine + (3R)-3-Hydroxytetradecanoyl-[acyl-carrier protein] <=> UDP-2,3-bis(3-hydroxytetradecanoyl)glucosamine + Acyl-carrier protein (R04550, EC 2.3.1.191). Catalysed by UDP-3-O-[3-hydroxymyristoyl] glucosamine N-acyltransferase: NH8B_2559.
4) UDP-2,3-bis(3-hydroxytetradecanoyl)glucosamine => Lipid X. UDP-2,3-bis(3-hydroxytetradecanoyl)glucosamine + H2O <=> UMP + Lipid X (R04549, EC 3.6.1.54). Catalysed by UDP-2,3-diacylglucosamine hydrolase: NH8B_2975.
5) UDP-2,3-bis(3-hydroxytetradecanoyl)glucosamine + Lipid X => Lipid A disaccharide. UDP-2,3-bis(3-hydroxytetradecanoyl)glucosamine + Lipid X <=> UDP + Lipid A disaccharide (R04606, EC 2.4.1.182). Catalysed by lipid-A-disaccharide synthase: NH8B_2556.
6) Lipid A disaccharide => 2,3,2'3'-Tetrakis(3-hydroxytetradecanoyl)-D-glucosaminyl-1,6-beta-D-glucosamine 1,4'-bisphosphate. ATP + Lipid A disaccharide <=> ADP + 2,3,2'3'-Tetrakis(3-hydroxytetradecanoyl)-D-glucosaminyl-1,6-beta-D-glucosamine 1,4'-bisphosphate (R04657, EC 2.7.1.130). Catalysed by tetraacyldisaccharide 4'-kinase: NH8B_3344.
7) 2,3,2'3'-Tetrakis(3-hydroxytetradecanoyl)-D-glucosaminyl-1,6-beta-D-glucosamine 1,4'-bisphosphate => 3-Deoxy-D-manno-octulosonyl-lipid IV(A). 2,3,2'3'-Tetrakis(3-hydroxytetradecanoyl)-D-glucosaminyl-1,6-beta-D-glucosamine 1,4'-bisphosphate + CMP-3-deoxy-D-manno-octulosonate <=> 3-Deoxy-D-manno-octulosonyl-lipid IV(A) + CMP (R04658, EC 2.4.99.12). Catalysed by 3-deoxy-D-manno-octulosonic-acid transferase: NH8B_4029.
8) 3-Deoxy-D-manno-octulosonyl-lipid IV(A) => KDO2-lipid IVA. 3-Deoxy-D-manno-octulosonyl-lipid IV(A) + CMP-3-deoxy-D-manno-octulosonate <=> KDO2-lipid IVA + CMP (R05074, EC 2.4.99.13). Catalysed by 3-deoxy-D-manno-octulosonic-acid transferase: NH8B_4029.
9) KDO2-lipid IVA => Lauroyl-KDO2-lipid IV(A). Dodecanoyl-[acyl-carrier protein] + KDO2-lipid IVA <=> Lauroyl-KDO2-lipid IV(A) + Acyl-carrier protein (R05146, EC 2.3.1.241). Catalysed by Kdo2-lipid IVA lauroyltransferase/acyltransferase: NH8B_0630, NH8B_0631.
10) Lauroyl-KDO2-lipid IV(A) => KDO2-lipid A. Reaction R05075. No gene is listed for this step.

Further reactions
- 1-Dephospho-KDO2-lipid A => 1-PEtN-KDO2-lipid A. Phosphatidylethanolamine + 1-Dephospho-KDO2-lipid A <=> Diacylglycerol + 1-PEtN-KDO2-lipid A (R12202, EC 2.7.8.43). Catalysed by lipid A ethanolaminephosphotransferase: NH8B_3662.
- Lipid IIA => Lipid IIB. Palmitoylphosphatidylcholine + Lipid IIA <=> 2-Acyl-sn-glycero-3-phosphocholine + Lipid IIB (R12206, EC 2.3.1.251). Catalysed by lipid IVA palmitoyltransferase: NH8B_3870.
- 2,3,2'3'-Tetrakis(3-hydroxytetradecanoyl)-D-glucosaminyl-1,6-beta-D-glucosamine 1,4'-bisphosphate => Lipid IVB. Palmitoylphosphatidylcholine + 2,3,2'3'-Tetrakis(3-hydroxytetradecanoyl)-D-glucosaminyl-1,6-beta-D-glucosamine 1,4'-bisphosphate <=> 2-Acyl-sn-glycero-3-phosphocholine + Lipid IVB (R12187, EC 2.3.1.251). Catalysed by lipid IVA palmitoyltransferase: NH8B_3870.
- Lipid IVB => Deacyl-lipid IVB. Lipid IVB + H2O <=> Deacyl-lipid IVB + (R)-3-Hydroxymyristic acid (R12198, EC 3.1.1.-). Catalysed by lipid A 3-O-deacylase: NH8B_0052.
- 2,3,2'3'-Tetrakis(3-hydroxytetradecanoyl)-D-glucosaminyl-1,6-beta-D-glucosamine 1,4'-bisphosphate => Deacyl-lipid IVA. 2,3,2'3'-Tetrakis(3-hydroxytetradecanoyl)-D-glucosaminyl-1,6-beta-D-glucosamine 1,4'-bisphosphate + H2O <=> Deacyl-lipid IVA + (R)-3-Hydroxymyristic acid (R12199, EC 3.1.1.-). Catalysed by lipid A 3-O-deacylase: NH8B_0052.
- Deacyl-lipid IVA => Deacyl-lipid IVB. Palmitoylphosphatidylcholine + Deacyl-lipid IVA <=> 2-Acyl-sn-glycero-3-phosphocholine + Deacyl-lipid IVB (R12200, EC 2.3.1.251). Catalysed by lipid IVA palmitoyltransferase: NH8B_3870.
- KDO2-lipid A => KDO2-lipid A 1-(2-aminoethyl diphosphate). Phosphatidylethanolamine + KDO2-lipid A <=> Diacylglycerol + KDO2-lipid A 1-(2-aminoethyl diphosphate) (R11555, EC 2.7.8.43). Catalysed by lipid A ethanolaminephosphotransferase: NH8B_3662.
- KDO2-lipid A 1-(2-aminoethyl diphosphate) => KDO2-lipid A 1,4'-bis(2-aminoethyl diphosphate). Phosphatidylethanolamine + KDO2-lipid A 1-(2-aminoethyl diphosphate) <=> Diacylglycerol + KDO2-lipid A 1,4'-bis(2-aminoethyl diphosphate) (R11557, EC 2.7.8.43). Catalysed by lipid A ethanolaminephosphotransferase: NH8B_3662.
- KDO2-lipid A => C16-KDO2-lipid A. Palmitoylphosphatidylcholine + KDO2-lipid A <=> 2-Acyl-sn-glycero-3-phosphocholine + C16-KDO2-lipid A (R12211, EC 2.3.1.251). Catalysed by lipid IVA palmitoyltransferase: NH8B_3870.
- Octadecanoyl-[acyl-carrier protein] + H. pylori KDO2-lipid IVA <=> Stearoyl-KDO2-lipid IVA + Acyl-carrier protein (R12193, EC 2.3.1.-). Catalysed by Kdo2-lipid IVA lauroyltransferase/acyltransferase: NH8B_0630, NH8B_0631.
- 3-Deoxy-D-manno-octulosonyl-lipid IV(A) + CMP-3-deoxy-D-manno-octulosonate <=> Di[3-deoxy-D-manno-octulosonyl]-lipid IV(A) + CMP (R06285, EC 2.4.99.13). Catalysed by 3-deoxy-D-manno-octulosonic-acid transferase: NH8B_4029.

Other genes on the map
- rfaF (NH8B_1739): lipopolysaccharide heptosyltransferase II [K02843; EC 2.4.99.24]
- NH8B_3704: glycosyl transferase, group 1 [K02844; EC 2.4.1.-]
- rfaQ (NH8B_3705): lipopolysaccharide heptosyltransferase III [K02849; EC 2.4.99.25]
- rfaC (NH8B_4030): lipopolysaccharide heptosyltransferase I [K02841; EC 2.4.99.23]

Compounds on the reference map, across all species
UDP-N-acetyl-alpha-D-glucosamine; Acyl-carrier protein; 3-Deoxy-D-manno-octulosonate; Octadecanoyl-[acyl-carrier protein]; CMP-3-deoxy-D-manno-octulosonate; UDP-2,3-bis(3-hydroxytetradecanoyl)glucosamine; UDP-3-O-(3-hydroxytetradecanoyl)-N-acetylglucosamine; Lipid X; 2,3,2'3'-Tetrakis(3-hydroxytetradecanoyl)-D-glucosaminyl-1,6-beta-D-glucosamine 1,4'-bisphosphate; Lipid A disaccharide; Dodecanoyl-[acyl-carrier protein]; Tetradecanoyl-[acp]; UDP-3-O-(3-hydroxytetradecanoyl)-D-glucosamine; 3-Deoxy-D-manno-octulosonyl-lipid IV(A); KDO2-lipid IVA; KDO2-lipid A; Lauroyl-KDO2-lipid IV(A); ADP-L-glycero-beta-D-manno-heptose; Undecaprenyl phosphate alpha-L-Ara4N; 4-O-Phospho-alpha-Kdo-(2->6)-lipid IVA; Lipid IIA; alpha-Kdo-(2->4)-alpha-Kdo-(2->6)-[4-P-L-Ara4N]-lipid A; (9Z)-Hexadec-9-enoyl-KDO2-lipid IV(A); KDO2-lipid A 1-diphosphate; PEtN-KDO2-lipid A; KDO2-lipid A 1-(2-aminoethyl diphosphate); KDO2-lipid A 1,4'-bis(2-aminoethyl diphosphate); Lipid IVB; Deacyl-lipid IVB; Deacyl-lipid IVA; H. pylori KDO2-lipid A; Palmitoleoyl-myristoyl-KDO2-lipid A; 3'-O-Deacylated KDO2-lipid A; C16-KDO2-lipid A; 1-Dephospho-KDO2-lipid A; 1-PEtN-KDO2-lipid A; 1-PEtN-KDO-lipid A; 4'-Dephosphorylated 1-PEtN-KDO-lipid A; H. pylori KDO-lipid A; Stearoyl-KDO2-lipid IVA; Lipid IIB; (S)-2-Hydroxymyristate-modified lipid A; H. pylori KDO2-lipid IVA

Related pathways
- Amino sugar and nucleotide sugar metabolism; Biosynthesis of various nucleotide sugars
